S-adenosyl-L-methionine biosynthesis in Anopheles epiroticus

Class: Amino-acid biosynthesis. Proteins placed by automatic annotation (unreviewed entries).

Sub-pathway: S-adenosyl-L-methionine from L-methionine
Step 1 of 1: methionine adenosyltransferase (EC 2.5.1.6). Genes: AEPI006917 (A0A182PJ04)
  L-methionine + ATP + H2O = S-adenosyl-L-methionine + phosphate + diphosphate [RHEA:21080]
